# Retrograde endocannabinoid signaling - Oryx dammah (scimitar-horned oryx)
KEGG pathway oda04723
Organism: Oryx dammah (scimitar-horned oryx) (Eukaryotes > Animals > Mammals > Artiodactyla)
Derived from the reference map by orthology, which does not show that the pathway is active here.
Class: Organismal Systems > Nervous system

Endogenous cannabinoids (endocannabinoids) serve as retrograde messengers at synapses in various regions of the brain. The family of endocannabinoids includes at least five derivatives of arachidonic acid; the two best characterized are arachydonoyl ethanolamide (anandamide, AEA) and 2-arachydonoil glycerol (2AG). They are released from postsynaptic neurons upon postsynaptic depolarization and/or receptor activation. The released endocannabinoids then activate the CB1 receptors (CB1R) at presynaptic terminals and suppress the release of inhibitory transmitter GABA (depolarization-induced suppression of inhibition, DSI) or excitatory transmitter glutamate (depolarization-induced suppression of excitation, DSE) by inhibiting Ca2+ channels. Besides the well-known expression of the CB1R in the plasma membrane, this receptor is also present in mitochondrial membranes, where it reduces the mitochondrial respiration and contributes to DSI. Whereas DSI and DSE result in short-term synaptic plasticity, endocannabinoids also mediate long-term synaptic changes (eCB-LTD). Persistent activation of CB1 receptors over a period of minutes triggers eCB-LTD by a RIM1alpha-dependent mechanism.

Interactions and regulation (reference wiring, genes placed by orthology)
Key: -> activation, -| inhibition, => induced expression, =| repressed expression, --- binding, -+- dissociation, ..> indirect effect, -/- lost interaction, ... state change.
L-Glutamate -> GRIA1 group (GRIA1, GRIA2, GRIA3, GRIA4); GRM1/GRM5
GRM1/GRM5 -> GNAQ
GNAQ -> PLCB2 group (PLCB2, PLCB4, PLCB1, PLCB3)
PLCB2 group -> Diacylglycerol
Diacylglycerol -> PRKCA/PRKCB/PRKCG
D-myo-Inositol 1,4,5-trisphosphate -> ITPR1/ITPR2/ITPR3
Calcium cation -> PRKCA/PRKCB/PRKCG
2-Arachidonoylglycerol -> CNR1
CNR1 -> GNAI3 group (GNAI3, GNAI2, GNAI1, GNAO1, GNB1, GNB2, GNB3, GNB4, GNB5, GNG2, GNG3, GNG5, GNG7, GNG10, GNG11, GNG12, GNG14, GNG13, GNGT1, GNGT2, 120860493 [GNG4], 120865418 [GNG4])
GNAI3 group -> KCNJ3 group (KCNJ3, KCNJ9, KCNJ5, 120880571 [KCNJ6]); MAPK1 group (MAPK1, MAPK3, MAPK10, MAPK9, MAPK8, MAPK12, MAPK11, MAPK13, MAPK14, 120882996 [ERK])
GNAI3 group -| CACNA1A/CACNA1B; ADCY1 group (ADCY1, ADCY2, ADCY3, ADCY4, ADCY5, ADCY7, ADCY8, ADCY9, 120858160 [ADCY6], 120861292 [ADCY6])
Anandamide -> CNR1
ADCY1 group -> 3',5'-Cyclic AMP
3',5'-Cyclic AMP -> PRKACB/PRKACA
2-Arachidonoylglycerol is linked to CNR1 (relation type not given)
CNR1 is linked to GNAI3 group (relation type not given)
GNAI3 group is linked to ADCY1 group (relation type not given)
ADCY1 group is linked to 3',5'-Cyclic AMP (relation type not given)
3',5'-Cyclic AMP is linked to PRKACB/PRKACA (relation type not given)
PRKACB/PRKACA -| ND1 group (ND1, ND2, ND3, ND4, ND4L, ND5, ND6, NDUFV1, NDUFV2, NDUFV3, NDUFA1, NDUFA2, NDUFA5, NDUFA6, NDUFA7, NDUFA8, NDUFA9, NDUFA10, NDUFAB1, NDUFA11, NDUFA12, NDUFA13, NDUFB1, NDUFB2, NDUFB3, NDUFB4, NDUFB5, NDUFB6, NDUFB7, NDUFB8, NDUFB9, NDUFB10, NDUFB11, NDUFS1, NDUFS2, NDUFS3, NDUFS4, NDUFS5, NDUFS7, NDUFS8, NDUFC1, NDUFC2, 120869008 [NDUFA1], 120875577 [NDUFB1], 120876044 [NDUFB11])
Anandamide is linked to CNR1 (relation type not given)

Genes
MGLL (120868050): acylglycerol lipase [K01054; EC 3.1.1.23]
PRKCA (120866588): protein kinase C alpha type isoform X1 [K02677; EC 2.7.11.13]
ND1 (11452038): NADH-ubiquinone oxidoreductase chain 1 [K03878; EC 7.1.1.2]
ND2 (11452039): NADH-ubiquinone oxidoreductase chain 2 [K03879; EC 7.1.1.2]
ND3 (11452045): NADH-ubiquinone oxidoreductase chain 3 [K03880; EC 7.1.1.2]
ND4 (11452047): NADH-ubiquinone oxidoreductase chain 4 [K03881; EC 7.1.1.2]
ND4L (11452046): NADH-ubiquinone oxidoreductase chain 4L [K03882; EC 7.1.1.2]
ND5 (11452048): NADH-ubiquinone oxidoreductase chain 5 [K03883; EC 7.1.1.2]
ND6 (11452036): NADH-ubiquinone oxidoreductase chain 6 [K03884; EC 7.1.1.2]
NDUFS1 (120854582): NADH dehydrogenase (ubiquinone) Fe-S protein 1 [K03934; EC 7.1.1.2]
NDUFS2 (120855544): NADH dehydrogenase (ubiquinone) Fe-S protein 2 [K03935; EC 7.1.1.2]
NDUFS3 (120876964): NADH dehydrogenase (ubiquinone) Fe-S protein 3 [K03936; EC 7.1.1.2]
NDUFS4 (120879301): NADH dehydrogenase (ubiquinone) Fe-S protein 4 [K03937]
NDUFS5 (120856417): NADH dehydrogenase (ubiquinone) Fe-S protein 5 [K03938]
NDUFS7 (120863701): NADH dehydrogenase (ubiquinone) Fe-S protein 7 [K03940; EC 7.1.1.2]
NDUFS8 (120874792): NADH dehydrogenase (ubiquinone) Fe-S protein 8 [K03941; EC 7.1.1.2]
NDUFV1 (120874786): NADH dehydrogenase (ubiquinone) flavoprotein 1 [K03942; EC 7.1.1.2]
NDUFV2 (120881071): NADH dehydrogenase (ubiquinone) flavoprotein 2 [K03943; EC 7.1.1.2]
NDUFV3 (120883165): NADH dehydrogenase (ubiquinone) flavoprotein 3 [K03944]
120869008: NADH dehydrogenase (ubiquinone) 1 alpha subcomplex subunit 1 [K03945]
NDUFA1 (120881459): NADH dehydrogenase (ubiquinone) 1 alpha subcomplex subunit 1 [K03945]
NDUFA2 (120863570): NADH dehydrogenase (ubiquinone) 1 alpha subcomplex subunit 2 [K03946]
NDUFA5 (120877299): NADH dehydrogenase (ubiquinone) 1 alpha subcomplex subunit 5 [K03949]
NDUFA6 (120857577): NADH dehydrogenase (ubiquinone) 1 alpha subcomplex subunit 6 [K03950]
NDUFA7 (120863375): NADH dehydrogenase (ubiquinone) 1 alpha subcomplex subunit 7 [K03951]
NDUFA8 (120851943): NADH dehydrogenase (ubiquinone) 1 alpha subcomplex subunit 8 [K03952]
NDUFA9 (120857889): NADH dehydrogenase (ubiquinone) 1 alpha subcomplex subunit 9 [K03953]
NDUFA10 (120856644): NADH dehydrogenase (ubiquinone) 1 alpha subcomplex subunit 10 [K03954]
NDUFAB1 (120876132): NADH dehydrogenase (ubiquinone) 1 alpha/beta subcomplex 1, acyl-carrier protein [K03955]
NDUFA11 (120864867): NADH dehydrogenase (ubiquinone) 1 alpha subcomplex subunit 11 [K03956]
NDUFB1 (120874989): NADH dehydrogenase (ubiquinone) 1 beta subcomplex subunit 1 [K03957]
120875577: NADH dehydrogenase (ubiquinone) 1 beta subcomplex subunit 1 [K03957]
NDUFB2 (120877658): NADH dehydrogenase (ubiquinone) 1 beta subcomplex subunit 2 [K03958]
NDUFB3 (120854631): NADH dehydrogenase (ubiquinone) 1 beta subcomplex subunit 3 [K03959]
NDUFB4 (120871175): NADH dehydrogenase (ubiquinone) 1 beta subcomplex subunit 4 [K03960]
NDUFB5 (120871494): NADH dehydrogenase (ubiquinone) 1 beta subcomplex subunit 5 [K03961]
NDUFB6 (120861502): NADH dehydrogenase (ubiquinone) 1 beta subcomplex subunit 6 [K03962]
NDUFB7 (120864108): NADH dehydrogenase (ubiquinone) 1 beta subcomplex subunit 7 [K03963]
NDUFB8 (120873671): NADH dehydrogenase (ubiquinone) 1 beta subcomplex subunit 8 [K03964]
NDUFB9 (120878926): NADH dehydrogenase (ubiquinone) 1 beta subcomplex subunit 9 [K03965]
NDUFB10 (120873174): NADH dehydrogenase (ubiquinone) 1 beta subcomplex subunit 10 [K03966]
NDUFC1 (120870928): NADH dehydrogenase (ubiquinone) 1 subunit C1 [K03967]
NDUFC2 (120874275): NADH dehydrogenase (ubiquinone) 1 subunit C2 [K03968]
CNR1 (120862738): cannabinoid receptor 1 [K04277]
CACNA1A (120864066): voltage-dependent P/Q-type calcium channel subunit alpha-1A isoform X1 [K04344]
PRKACB (120856949): cAMP-dependent protein kinase catalytic subunit beta isoform X1 [K04345; EC 2.7.11.11]
PRKACA (120864090): cAMP-dependent protein kinase catalytic subunit alpha [K04345; EC 2.7.11.11]
GNG12 (120857016): guanine nucleotide-binding protein G(I)/G(S)/G(O) subunit gamma-12 [K04347]
GNG14 (120864061): putative guanine nucleotide-binding protein G(I)/G(S)/G(O) subunit gamma-14 [K04347]
MAPK1 (120871418): mitogen-activated protein kinase 1 [K04371; EC 2.7.11.24]
MAPK3 (120876943): mitogen-activated protein kinase 3 [K04371; EC 2.7.11.24]
120882996: mitogen-activated protein kinase 1-like [K04371; EC 2.7.11.24]
MAPK10 (120861535): mitogen-activated protein kinase 10 isoform X1 [K04440; EC 2.7.11.24]
MAPK9 (120864358): mitogen-activated protein kinase 9 isoform X1 [K04440; EC 2.7.11.24]
MAPK8 (120865345): mitogen-activated protein kinase 8 isoform X1 [K04440; EC 2.7.11.24]
MAPK12 (120857807): mitogen-activated protein kinase 12 [K04441; EC 2.7.11.24]
MAPK11 (120857808): mitogen-activated protein kinase 11 isoform X1 [K04441; EC 2.7.11.24]
MAPK13 (120870210): mitogen-activated protein kinase 13 isoform X1 [K04441; EC 2.7.11.24]
MAPK14 (120870211): mitogen-activated protein kinase 14 isoform X1 [K04441; EC 2.7.11.24]
GNAO1 (120873213): guanine nucleotide-binding protein G(o) subunit alpha isoform X1 [K04534]
GNB1 (120880626): guanine nucleotide-binding protein G(I)/G(S)/G(T) subunit beta-1 [K04536]
GNB2 (120879254): guanine nucleotide-binding protein G(I)/G(S)/G(T) subunit beta-2 [K04537]
GNB4 (120871461): guanine nucleotide-binding protein subunit beta-4 [K04538]
GNB5 (120853003): guanine nucleotide-binding protein subunit beta-5 isoform X1 [K04539]
GNG3 (120874576): guanine nucleotide-binding protein G(I)/G(S)/G(O) subunit gamma-3 [K04540]
120860493: guanine nucleotide-binding protein G(I)/G(S)/G(O) subunit gamma-4 [K04541]
120865418: guanine nucleotide-binding protein G(I)/G(S)/G(O) subunit gamma-4 [K04541]
GNG5 (120856943): guanine nucleotide-binding protein G(I)/G(S)/G(O) subunit gamma-5 [K04542]
GNG7 (120864776): guanine nucleotide-binding protein G(I)/G(S)/G(O) subunit gamma-7 [K04543]
GNG10 (120863079): guanine nucleotide-binding protein G(I)/G(S)/G(O) subunit gamma-10 [K04545]
GNG11 (120877950): guanine nucleotide-binding protein G(I)/G(S)/G(O) subunit gamma-11 [K04546]
GNG13 (120855448): guanine nucleotide-binding protein G(I)/G(S)/G(O) subunit gamma-13 [K04547]
GNGT1 (120877949): guanine nucleotide-binding protein G(T) subunit gamma-T1 [K04548]
GNGT2 (120867306): guanine nucleotide-binding protein G(I)/G(S)/G(O) subunit gamma-T2 [K04549]
GRM1 (120862584): metabotropic glutamate receptor 1 isoform X1 [K04603]
GRM5 (120874853): metabotropic glutamate receptor 5 [K04604]
GNAI3 (120856729): guanine nucleotide-binding protein G(i) subunit alpha-3 [K04630]
GNAI2 (120868293): guanine nucleotide-binding protein G(i) subunit alpha-2 [K04630]
GNAI1 (120878127): guanine nucleotide-binding protein G(i) subunit alpha-1 [K04630]
GNAQ (120875860): guanine nucleotide-binding protein G(q) subunit alpha [K04634]
CACNA1B (120852240): voltage-dependent N-type calcium channel subunit alpha-1B isoform X1 [K04849]
CACNA1C (120857839): voltage-dependent L-type calcium channel subunit alpha-1C isoform X1 [K04850]
CACNA1D (120868392): voltage-dependent L-type calcium channel subunit alpha-1D isoform X1 [K04851]
CACNA1F (120881638): voltage-dependent L-type calcium channel subunit alpha-1F [K04853]
CACNA1S (120880100): voltage-dependent L-type calcium channel subunit alpha-1S isoform X1 [K04857]
ITPR1 (120867669): inositol 1,4,5-trisphosphate receptor type 1 isoform X1 [K04958]
ITPR2 (120858499): inositol 1,4,5-trisphosphate receptor type 2 [K04959]
ITPR3 (120869823): inositol 1,4,5-trisphosphate receptor type 3 isoform X1 [K04960]
KCNJ3 (120854809): G protein-activated inward rectifier potassium channel 1 isoform X1 [K04997]
KCNJ5 (120874306): G protein-activated inward rectifier potassium channel 4 [K04999]
120880571: G protein-activated inward rectifier potassium channel 2-like [K05000]
KCNJ9 (120855588): G protein-activated inward rectifier potassium channel 3 [K05002]
GABRA2 (120862085): gamma-aminobutyric acid receptor subunit alpha-2 isoform X1 [K05175]
GABRA4 (120862088): gamma-aminobutyric acid receptor subunit alpha-4 [K05175]
GABRA1 (120863342): gamma-aminobutyric acid receptor subunit alpha-1 [K05175]
GABRA6 (120863343): gamma-aminobutyric acid receptor subunit alpha-6 [K05175]
GABRA5 (120875274): gamma-aminobutyric acid receptor subunit alpha-5 [K05175]
GABRA3 (120881794): gamma-aminobutyric acid receptor subunit alpha-3 [K05175]
GABRB1 (120862089): gamma-aminobutyric acid receptor subunit beta-1 [K05181]
GABRB2 (120863344): gamma-aminobutyric acid receptor subunit beta-2 isoform X1 [K05181]
GABRB3 (120875278): gamma-aminobutyric acid receptor subunit beta-3 [K05181]
GABRD (120880621): gamma-aminobutyric acid receptor subunit delta [K05184]
GABRE (120881793): gamma-aminobutyric acid receptor subunit epsilon [K05185]
GABRG1 (120862084): gamma-aminobutyric acid receptor subunit gamma-1 [K05186]
GABRG2 (120863341): gamma-aminobutyric acid receptor subunit gamma-2 isoform X1 [K05186]
GABRG3 (120875379): gamma-aminobutyric acid receptor subunit gamma-3 [K05186]
GABRP (120879686): gamma-aminobutyric acid receptor subunit pi [K05189]
GABRR3 (120853031): gamma-aminobutyric acid receptor subunit rho-3 [K05190]
GABRR2 (120862726): gamma-aminobutyric acid receptor subunit rho-2 [K05190]
GABRR1 (120862729): gamma-aminobutyric acid receptor subunit rho-1 [K05190]
GABRQ (120881812): gamma-aminobutyric acid receptor subunit theta [K05192]
GRIA1 (120864415): glutamate receptor 1 isoform X1 [K05197]
GRIA2 (120871508): glutamate receptor 2 isoform X1 [K05198]
GRIA3 (120881501): glutamate receptor 3 isoform X1 [K05199]
GRIA4 (120876133): glutamate receptor 4 isoform X1 [K05200]
PLCB2 (120853216): 1-phosphatidylinositol 4,5-bisphosphate phosphodiesterase beta-2 isoform X1 [K05858; EC 3.1.4.11]
PLCB4 (120869193): 1-phosphatidylinositol 4,5-bisphosphate phosphodiesterase beta-4 isoform X1 [K05858; EC 3.1.4.11]
PLCB1 (120869195): 1-phosphatidylinositol 4,5-bisphosphate phosphodiesterase beta-1 isoform X1 [K05858; EC 3.1.4.11]
PLCB3 (120874626): 1-phosphatidylinositol 4,5-bisphosphate phosphodiesterase beta-3 [K05858; EC 3.1.4.11]
GNB3 (120858736): guanine nucleotide-binding protein G(I)/G(S)/G(T) subunit beta-3 [K07825]
GNG2 (120853103): guanine nucleotide-binding protein G(I)/G(S)/G(O) subunit gamma-2 [K07826]
ADCY1 (120877473): adenylate cyclase type 1 [K08041; EC 4.6.1.1]
ADCY2 (120879368): adenylate cyclase type 2 [K08042; EC 4.6.1.1]
ADCY3 (120851596): adenylate cyclase type 3 isoform X1 [K08043; EC 4.6.1.1]
ADCY4 (120853482): adenylate cyclase type 4 [K08044; EC 4.6.1.1]
ADCY5 (120870754): adenylate cyclase type 5 [K08045; EC 4.6.1.1]
120858160: adenylate cyclase 6 [K08046; EC 4.6.1.1]
120861292: adenylate cyclase 6 [K08046; EC 4.6.1.1]
ADCY7 (120872811): adenylate cyclase type 7 isoform X1 [K08047; EC 4.6.1.1]
ADCY8 (120878868): adenylate cyclase type 8 isoform X1 [K08048; EC 4.6.1.1]
ADCY9 (120874335): adenylate cyclase type 9 [K08049; EC 4.6.1.1]
120876044: NADH dehydrogenase (ubiquinone) 1 beta subcomplex subunit 11 [K11351]
NDUFB11 (120882068): NADH dehydrogenase (ubiquinone) 1 beta subcomplex subunit 11 [K11351]
NDUFA12 (120858346): NADH dehydrogenase (ubiquinone) 1 alpha subcomplex subunit 12 [K11352]
NDUFA13 (120864305): NADH dehydrogenase (ubiquinone) 1 alpha subcomplex subunit 13 [K11353]
PTGS2 (120880449): prostaglandin G/H synthase 2 [K11987; EC 1.14.99.1]
SLC17A8 (120858684): vesicular glutamate transporter 3 isoform X1 [K12302]
SLC17A7 (120872138): vesicular glutamate transporter 1 isoform X1 [K12302]
SLC17A6 (120874295): vesicular glutamate transporter 2 [K12302]
ABHD6 (120867969): abhydrolase domain-containing protein 6 [K13700; EC 3.1.1.23]
DAGLB (120856128): sn1-specific diacylglycerol lipase [K13806; EC 3.1.1.116]
DAGLA (120874543): sn1-specific diacylglycerol lipase [K13806; EC 3.1.1.116]
NAPEPLD (120878152): N-acyl-phosphatidylethanolamine-hydrolysing phospholipase D [K13985; EC 3.1.4.54]
SLC32A1 (120869211): vesicular inhibitory amino acid transporter [K15015]
RIMS1 (120878664): regulating synaptic membrane exocytosis protein 1 isoform X1 [K15291]
PRKCB (120876193): protein kinase C beta type isoform X1 [K19662; EC 2.7.11.13]
PRKCG (120871941): protein kinase C gamma type [K19663; EC 2.7.11.13]
